Pathway: Flagellar assembly - Akkermansia muciniphila
KEGG pathway amu02040
Organism: Akkermansia muciniphila (Prokaryotes > Bacteria > Verrucomicrobiota > Akkermansia)
The steps and any description are KEGG's general ones. This genome's genes are matched to them by orthology.
Class: Cellular Processes > Cell motility

Genes
- Amuc_1626: RNA polymerase primary sigma factor [K03086]
- Amuc_0021: RNA polymerase sigma-54 factor [K03092]
